Araha.33356s0004 targets
Arabidopsis halleri, PlantRegMap

Method: promoter motif matches that lie in conserved elements or pass the FunTFBS conservation filter

Targets with a functional binding site (FunTFBS) (7):
Araha.9920s0006, Araha.2660s0004, Araha.11581s0003, Araha.3105s0036, Araha.12798s0008, Araha.6699s0019, Araha.1615s0005

Targets with a motif in a conserved element (40):
Araha.0490s0007, Araha.1057s0005, Araha.11074s0003, Araha.11285s0005, Araha.12605s0012, Araha.13481s0001, Araha.13525s0009, Araha.1412s0002, Araha.1454s0005, Araha.18703s0007, Araha.18750s0007, Araha.20392s0007, Araha.20460s0002, Araha.2117s0005, Araha.2163s0001, Araha.2192s0003, Araha.2301s0003, Araha.23900s0002, Araha.2754s0002, Araha.29531s0007, Araha.31673s0013, Araha.3398s0002, Araha.35673s0008, Araha.38479s0008, Araha.4309s0009,
Araha.4629s0015, Araha.46447s0001, Araha.4866s0004, Araha.5204s0002, Araha.5397s0001, Araha.5421s0008, Araha.5647s0004, Araha.6040s0003, Araha.7562s0009, Araha.7612s0021, Araha.7942s0003, Araha.8335s0001, Araha.8819s0020, Araha.8830s0006, Araha.8967s0006
